A KEGG organism pathway
Organism: Brevundimonas diminuta (Prokaryotes > Bacteria > Alphaproteobacteria > Brevundimonas)
The steps and any description are KEGG's general ones. This genome's genes are matched to them by orthology.

[Genes]
- EQG53_13990: exopolysaccharide biosynthesis polyprenyl glycosylphosphotransferase [K20997]
- cysE (EQG53_09555): serine O-acetyltransferase [K00640; EC 2.3.1.30]

This pathway is Exopolysaccharide biosynthesis - Brevundimonas diminuta.
KEGG pathway bdm00543
Class: Metabolism > Glycan biosynthesis and metabolism
